Pyridoxal phosphate biosynthesis in Aquincola tertiaricarbonis RN12

Genome GCF_023573145.1 (Betaproteobacteria); 5 of 8 orthologous groups present.

- PdxB, 4-phosphoerythronate dehydrogenase (COG1052; EC 1.1.1.290): MW290_RS01895 (WP_259373448.1, 321 aa), MW290_RS07725 (WP_250194100.1, 326 aa), MW290_RS17405 (WP_250198967.1, 314 aa), MW290_RS18620 (WP_250199188.1, 317 aa), MW290_RS19440 (WP_250199337.1, 324 aa)
  4-phospho-D-erythronate + NAD(+) = (R)-3-hydroxy-2-oxo-4-phosphooxybutanoate + NADH + H(+)
- dxs, Deoxyxylulose-5-phosphate synthase (COG1154; EC 2.2.1.7): MW290_RS17755 (WP_250199030.1, 632 aa)
  D-glyceraldehyde 3-phosphate + pyruvate + H(+) = 1-deoxy-D-xylulose 5-phosphate + CO2
- pdxA, 4-hydroxy-L-threonine phosphate dehydrogenase PdxA (COG1995; EC 1.1.1.262): MW290_RS02020 (WP_250195656.1, 339 aa), MW290_RS26305 (WP_250197301.1, 341 aa), MW290_RS28720 (WP_250197767.1, 342 aa)
  4-(phosphooxy)-L-threonine + NAD(+) = 3-amino-2-oxopropyl phosphate + CO2 + NADH
- pdxJ, Pyridoxine 5'-phosphate synthase PdxJ (COG0854; EC 2.6.99.2): MW290_RS27150 (WP_250197477.1, 262 aa)
  3-amino-2-oxopropyl phosphate + 1-deoxy-D-xylulose 5-phosphate = pyridoxine 5'-phosphate + phosphate + 2 H2O + H(+)
- pdxH, Pyridoxine/pyridoxamine 5'-phosphate oxidase (COG0259; EC 1.4.3.5): MW290_RS08970 (WP_250194330.1, 213 aa), MW290_RS27465 (WP_250197537.1, 184 aa)
  (1) pyridoxamine 5'-phosphate + O2 + H2O = pyridoxal 5'-phosphate + H2O2 + NH4(+). (2) pyridoxine 5'-phosphate + O2 = pyridoxal 5'-phosphate + H2O2
Not found in this genome: pdxK (COG2240), SNZ1 (COG0214), SNZ2 (COG0311)
